EMBL GEMs Butyrivibrio hungatei NK4A153: Membrane Metabolism
Organism: Butyrivibrio hungatei NK4A153
3 reactions and 1 gene.
The model file names no subsystems; reactions are grouped by the subsystem or pathway that their identifiers have in BiGG, VMH, KEGG or MetaCyc, so a group may be only a fragment of its pathway.

reaction | equation | compartment | EC | gene rule | PMID
FACOALPREPH | ATP + CoA + Phthiocerol precursor → AMP + Diphosphate + Phthiocerol precursor bound coenzyme A | cytosol | - | - | -
PREPTTA | Acyl carrier protein + Phthiocerol precursor bound coenzyme A ⇌ CoA + Phthiocerol precursor bound ACP | cytosol | - | - | -
PREPHACPH | H2O + Phthiocerol precursor bound ACP → Acyl carrier protein + H+ + Phthiocerol precursor | cytosol | - | WP_034500642.1 | -